# Carbohydrate metabolism > starch metabolism > degradation > sugar translocation > maltose transporter (MEX)

Organism: Lactuca sativa
Source: MapMan bin assignment (PLAZA 5.0)

Genes assigned to this bin (1):
- Lsat_1_v5_gn_9_47941

Identifier: 3.2.3.4.1
Parent bin: Carbohydrate metabolism > starch metabolism > degradation > sugar translocation
